Organism: Phytomonospora endophytica. Proteins placed by automatic annotation (unreviewed entries).

Sub-pathway: D-glyceraldehyde 3-phosphate and glycerone phosphate from D-glucose
Step 2 of 4: glucose-6-phosphate isomerase (EC 5.3.1.9). Genes: pgi (HNR73_003481, A0A841FQS7)
  alpha-D-glucose 6-phosphate = beta-D-fructose 6-phosphate [RHEA:11816]
Step 3 of 4: diphosphate--fructose-6-phosphate 1-phosphotransferase (EC 2.7.1.90). Genes: pfp (HNR73_001543, A0A841FFB5)
  beta-D-fructose 6-phosphate + diphosphate = beta-D-fructose 1,6-bisphosphate + phosphate + H(+) [RHEA:13613]
Step 4 of 4: fructose-bisphosphate aldolase (EC 4.1.2.13). Genes: HNR73_003884 (A0A841FII1)
  beta-D-fructose 1,6-bisphosphate = D-glyceraldehyde 3-phosphate + dihydroxyacetone phosphate [RHEA:14729]

Sub-pathway: D-glyceraldehyde 3-phosphate from glycerone phosphate
Step 1 of 1: triose-phosphate isomerase (EC 5.3.1.1). Genes: tpiA (HNR73_003494, A0A841FUI1), HNR73_005635 (A0A841FWN9)
  D-glyceraldehyde 3-phosphate = dihydroxyacetone phosphate [RHEA:18585]

Sub-pathway: pyruvate from D-glyceraldehyde 3-phosphate
Step 2 of 5: phosphoglycerate kinase (EC 2.7.2.3). Genes: pgk (HNR73_003495, A0A841FEC3)
  (2R)-3-phosphoglycerate + ATP = (2R)-3-phospho-glyceroyl phosphate + ADP [RHEA:14801]
Step 3 of 5: phosphoglycerate mutase (2,3-diphosphoglycerate-dependent) (EC 5.4.2.11); phosphoglycerate mutase (2,3-diphosphoglycerate-independent) (EC 5.4.2.12). Genes: gpmA (HNR73_006885, A0A841FSH5)
  (2R)-2-phosphoglycerate = (2R)-3-phosphoglycerate [RHEA:15901]
Step 4 of 5: phosphopyruvate hydratase (EC 4.2.1.11). Genes: eno (HNR73_004397, A0A841FK33)
  (2R)-2-phosphoglycerate = phosphoenolpyruvate + H2O [RHEA:10164]
Step 5 of 5: pyruvate kinase (EC 2.7.1.40). Genes: HNR73_003552 (A0A841FPG4)
  pyruvate + ATP = phosphoenolpyruvate + ADP + H(+) [RHEA:18157]

Pathway: glycolysis (carbohydrate degradation) in Phytomonospora endophytica.
